Organism: Brucella oryzae. Proteins placed by automatic annotation (unreviewed entries).

Sub-pathway: D-fructose 6-phosphate from N-acetylneuraminate
Step 3 of 5: N-acylglucosamine-6-phosphate 2-epimerase (EC 5.1.3.9); N-acylmannosamine kinase (EC 2.7.1.60). Genes: nanE (C3731_04850, A0A2S7J3Z9)
  an N-acyl-D-glucosamine 6-phosphate = an N-acyl-D-mannosamine 6-phosphate [RHEA:23932]
  an N-acyl-D-mannosamine + ATP = an N-acyl-D-mannosamine 6-phosphate + ADP + H(+) [RHEA:23832]

Pathway: N-acetylneuraminate degradation (amino-sugar metabolism) in Brucella oryzae.
